Methylglyoxal degradation in Trichoderma citrinoviride

Class: Secondary metabolite metabolism. Proteins placed by automatic annotation (unreviewed entries).

Sub-pathway: (R)-lactate from methylglyoxal
Step 1 of 2: lactoylglutathione lyase (EC 4.4.1.5). Genes: BBK36DRAFT_1117668 (A0A2T4BCC4)
  (R)-S-lactoylglutathione = methylglyoxal + glutathione [RHEA:19069]
Step 2 of 2: hydroxyacylglutathione hydrolase (EC 3.1.2.6). Genes: BBK36DRAFT_1136441 (A0A2T4B0V9)
  an S-(2-hydroxyacyl)glutathione + H2O = a 2-hydroxy carboxylate + glutathione + H(+) [RHEA:21864]
